Glutathione metabolism in Streptomyces bauhiniae

Class: Sulfur metabolism. Proteins placed by automatic annotation (unreviewed entries).

Member: glutathione gamma-glutamate hydrolase (EC 3.4.19.13); gamma-glutamyltransferase (EC 2.3.2.2). Genes: ggt (E5083_14990, A0A4Z1D4P8)
  an S-substituted glutathione + H2O = an S-substituted L-cysteinylglycine + L-glutamate [RHEA:59468]
  glutathione + H2O = L-cysteinylglycine + L-glutamate [RHEA:28807]
  an N-terminal (5-L-glutamyl)-[peptide] + an alpha-amino acid = 5-L-glutamyl amino acid + an N-terminal L-alpha-aminoacyl-[peptide] [RHEA:23904]
